Organism: Oryza sativa Japonica Group
Source: MapMan bin assignment (MapMan store resource 541)

Genes assigned to this bin (1):
- LOC4344683 (uncharacterized LOC4344683)

MapMan bin: Enzyme classification > EC_2 transferases > EC_2.2 transferase transferring aldehyde or ketonic group
Identifier: 50.2.2
Parent bin: Enzyme classification > EC_2 transferases
